Pathway: Galactose metabolism - Candidatus Brevifilum fermentans
KEGG pathway abat00052
Organism: Candidatus Brevifilum fermentans (Prokaryotes > Bacteria > Chloroflexota > Brevifilum)
Projected from a reference pathway through KEGG orthologs, so not all of it need apply to this organism.
Only part of this genome's gene assignments is listed here.
Class: Metabolism > Carbohydrate metabolism

## Galactose degradation, Leloir pathway, galactose => alpha-D-glucose-1P (module M00632, partly present)
1. D-Galactose => alpha-D-Galactose. Reaction R10619.
2. alpha-D-Galactose => alpha-D-Galactose 1-phosphate. ATP + alpha-D-Galactose <=> ADP + alpha-D-Galactose 1-phosphate (R01092, EC 2.7.1.6). Catalysed by galactokinase: galK (CFX1CAM_1298).
3. alpha-D-Galactose 1-phosphate + UDP-glucose <=> UDP-alpha-D-galactose + D-Glucose 1-phosphate. Reaction R00955.
4. UDP-alpha-D-galactose <=> UDP-glucose. UDP-glucose <=> UDP-alpha-D-galactose (R00291, EC 5.1.3.2). Catalysed by UDP-glucose 4-epimerase: galE (CFX1CAM_0209), CFX1CAM_0366.

## Further reactions
  D-Tagatose 6-phosphate <=> D-Tagatose 1,6-bisphosphate. D-Tagatose 6-phosphate + ATP <=> D-Tagatose 1,6-bisphosphate + ADP (R03236, EC 2.7.1.11). Catalysed by 6-phosphofructokinase 1: pfkA (CFX1CAM_1398); ATP-dependent phosphofructokinase / diphosphate-dependent phosphofructokinase: pfkA (CFX1CAM_1258), pfkA (CFX1CAM_1837).
  D-Tagatose 6-phosphate <=> D-Tagatose 1,6-bisphosphate. CTP + D-Tagatose 6-phosphate <=> CDP + D-Tagatose 1,6-bisphosphate (R03237, EC 2.7.1.11). Catalysed by 6-phosphofructokinase 1: pfkA.
  D-Tagatose 6-phosphate <=> D-Tagatose 1,6-bisphosphate. UTP + D-Tagatose 6-phosphate <=> UDP + D-Tagatose 1,6-bisphosphate (R03238, EC 2.7.1.11). Catalysed by 6-phosphofructokinase 1: pfkA.
  D-Tagatose 6-phosphate <=> D-Tagatose 1,6-bisphosphate. ITP + D-Tagatose 6-phosphate <=> IDP + D-Tagatose 1,6-bisphosphate (R03239, EC 2.7.1.11). Catalysed by 6-phosphofructokinase 1: pfkA.
  Lactose => alpha-D-Glucose + D-Galactose. Lactose + H2O <=> alpha-D-Glucose + D-Galactose (R01678, EC 3.2.1.23). Catalysed by beta-galactosidase: CFX1CAM_1445.
  alpha-D-Glucose <=> alpha-D-Glucose 6-phosphate. ATP + alpha-D-Glucose <=> ADP + alpha-D-Glucose 6-phosphate (R01786, EC 2.7.1.2). Catalysed by glucokinase: CFX1CAM_1365, CFX1CAM_1369, CFX1CAM_2273.
  Galactan => D-Galactose. Galactan + H2O <=> D-Galactose + Galactan (R01105, EC 3.2.1.23). Catalysed by beta-galactosidase: CFX1CAM_1445.
  alpha-D-Galactosyl-(1->3)-1D-myo-inositol <=> D-Galactose + myo-Inositol. alpha-D-Galactosyl-(1->3)-1D-myo-inositol + H2O <=> myo-Inositol + D-Galactose (R01194, EC 3.2.1.22). Catalysed by alpha-galactosidase: melA (CFX1CAM_0618).
  Raffinose => Sucrose. Raffinose + H2O <=> D-Galactose + Sucrose (R01103, EC 3.2.1.22). Catalysed by alpha-galactosidase: melA.
  Sucrose => D-Glucose + D-Fructose. Sucrose + H2O <=> D-Fructose + D-Glucose (R00801, EC 3.2.1.20). Catalysed by alpha-glucosidase: aglA (CFX1CAM_0705).
  Melibiose => D-Galactose + D-Glucose. Melibiose + H2O <=> D-Galactose + D-Glucose (R01101, EC 3.2.1.22). Catalysed by alpha-galactosidase: melA.
  Stachyose => D-Galactose + Raffinose. Stachyose + H2O <=> Raffinose + D-Galactose (R03634, EC 3.2.1.22). Catalysed by alpha-galactosidase: melA.
  D-Gal alpha 1->6D-Gal alpha 1->6D-Glucose => Melibiose + D-Galactose. D-Gal alpha 1->6D-Gal alpha 1->6D-Glucose + H2O <=> D-Galactose + Melibiose (R05549, EC 3.2.1.22). Catalysed by alpha-galactosidase: melA.
  D-Glucose 1-phosphate <=> alpha-D-Glucose 6-phosphate (R00959, EC 5.4.2.2). Catalysed by phosphoglucomutase: pgm (CFX1CAM_2034).
  3-beta-D-Galactosyl-sn-glycerol <=> Glycerol + D-Galactose. 3-beta-D-Galactosyl-sn-glycerol + H2O <=> D-Galactose + Glycerol (R01104, EC 3.2.1.22). Catalysed by alpha-galactosidase: melA.
  Epimelibiose <=> D-Mannose + D-Galactose. Epimelibiose + H2O <=> D-Mannose + D-Galactose (R01329, EC 3.2.1.22). Catalysed by alpha-galactosidase: melA.
  Melibiitol <=> D-Sorbitol + D-Galactose. Melibiitol + H2O <=> D-Sorbitol + D-Galactose (R02926, EC 3.2.1.22). Catalysed by alpha-galactosidase: melA.
